Methionine biosynthesis in Pyrobaculum aerophilum IM2

Genome GCF_000007225.1 (Crenarchaeota); 4 of 10 orthologous groups present.

- ThrA, Homoserine dehydrogenase (COG0460; EC 1.1.1.3): PAE_RS09615 (WP_011008966.1, 304 aa)
- MetC, Cystathionine gamma-synthase (COG0626; EC 2.5.1.48): PAE_RS08085 (WP_011008649.1, 383 aa)
- MetE, Methionine synthase II (cobalamin-independent) (COG0620; EC 2.1.1.14): PAE_RS12520 (WP_128621559.1, 384 aa)
- MetK2, Archaeal S-adenosylmethionine synthetase (COG1812; EC 2.5.1.6): PAE_RS02080 (WP_011007418.1, 402 aa)
Not found in this genome: MetA (COG1897), MET2 (COG2021), MET17 (COG2873), MetH1 (COG0646), MetH2 (COG1410), MetK (COG0192)
